One subsystem of 106648.100 (emmamglass/ProbioticsAndWomensHealth), a genome-scale metabolic model of Acinetobacter bereziniae: 5 reactions and 6 genes.
The model file names no subsystems; reactions are grouped by the subsystem or pathway that their identifiers have in BiGG, VMH, KEGG or MetaCyc, so a group may be only a fragment of its pathway.
Identifiers like aber:BSR55_02145 are KEGG genes, often of other species, which seem to stand in for this genome's matching genes.

1. Myo-Inositol-1(Or 4)-Monophosphatase, EC 3.1.3.25
   Inositol 3-phosphate + H2O → Phosphate + L-Inositol  (cytosol)
   Genes: aber:BSR55_02145

2. Dttp:Alpha-D-Glucose-1-Phosphate Thymidylyltransferase, EC 2.7.7.24
   TTP + Glucose-1-phosphate ⇌ PPi + dTDPglucose  (cytosol)
   Genes: agu:AS4_42580

3. Dtdp-Glucose 4,6-Dehydratase, EC 4.2.1.46
   dTDPglucose → H2O + dTDP-4-oxo-6-deoxy-D-glucose  (cytosol)
   Genes: awu:BEN71_18465 or aii:E4K63_02220

4. dTDP-4-dehydro-6-deoxy-D-glucose 3,5-epimerase, EC 5.1.3.13
   dTDP-4-oxo-6-deoxy-D-glucose ⇌ dTDP-4-oxo-L-rhamnose  (cytosol)
   Genes: ajn:BVL33_00925

5. Dtdp-4-Dehydrorhamnose Reductase, EC 1.1.1.133
   NADPH + H+ + dTDP-4-oxo-L-rhamnose ⇌ dTDP-rhamnose + NADP  (cytosol)
   Genes: ajn:BVL33_00935

Genes: ajn:BVL33_00925, awu:BEN71_18465, aii:E4K63_02220, aber:BSR55_02145, agu:AS4_42580, ajn:BVL33_00935

Subsystem: Streptomycin biosynthesis